A KEGG organism pathway
Organism: Aquincola tertiaricarbonis (Prokaryotes > Bacteria > Betaproteobacteria > Aquincola)
The steps and any description are KEGG's general ones. This genome's genes are matched to them by orthology.

Reaction sequence 1
(1) L-Glutamate => gamma-L-Glutamyl-L-cysteine. ATP + L-Glutamate + L-Cysteine <=> ADP + Orthophosphate + gamma-L-Glutamyl-L-cysteine (R00894, EC 6.3.2.2). Catalysed by glutamate---cysteine ligase: gshA (MW290_19610), gshA (MW290_31145); glutamate---cysteine ligase / carboxylate-amine ligase: MW290_17560.
(2) gamma-L-Glutamyl-L-cysteine => Glutathione. ATP + gamma-L-Glutamyl-L-cysteine + Glycine <=> ADP + Orthophosphate + Glutathione (R00497, EC 6.3.2.3). Catalysed by glutathione synthase: gshB (MW290_31130).

Further reactions
- 5-Oxoproline => L-Glutamate. ATP + 5-Oxoproline + 2 H2O <=> ADP + Orthophosphate + L-Glutamate (R00251, EC 3.5.2.9). Catalysed by 5-oxoprolinase (ATP-hydrolysing): MW290_26000; 5-oxoprolinase (ATP-hydrolysing) subunit A: MW290_25975.
- NADPH + Glutathione disulfide => NADP+ + Glutathione. 2 Glutathione + NADP+ <=> Glutathione disulfide + NADPH + H+ (R00115, EC 1.8.1.7). Catalysed by glutathione reductase (NADPH): gorA (MW290_19770).
- Glutathione => Glutathione disulfide. Hydrogen peroxide + 2 Glutathione <=> Glutathione disulfide + 2 H2O (R00274, EC 1.11.1.9). Catalysed by glutathione peroxidase: MW290_14865, MW290_29730.
- Glutathione => Cys-Gly + L-Glutamate. Glutathione + H2O <=> Cys-Gly + L-Glutamate (R00494, EC 3.4.19.13). Catalysed by gamma-glutamyltranspeptidase / glutathione hydrolase: ggt (MW290_00635), MW290_05780, ggt (MW290_10165).
- Cys-Gly => Glycine + L-Cysteine. Cys-Gly + H2O <=> L-Cysteine + Glycine (R00899, EC 3.4.11.1, 3.4.11.2). Catalysed by leucyl aminopeptidase: MW290_12205; aminopeptidase N: pepN (MW290_20045).
- Glutathione + L-Amino acid => (5-L-Glutamyl)-L-amino acid + Cys-Gly. Glutathione + L-Amino acid <=> Cys-Gly + (5-L-Glutamyl)-L-amino acid (R01262, EC 2.3.2.2). Catalysed by gamma-glutamyltranspeptidase / glutathione hydrolase: ggt, MW290_05780.
- RX + Glutathione => R-S-Glutathione. RX + Glutathione <=> Halide + R-S-Glutathione (R03522, EC 2.5.1.18). Catalysed by glutathione S-transferase: MW290_02075, MW290_02230, MW290_09265, MW290_10715, MW290_14090, MW290_14935, MW290_15580, MW290_15670, MW290_18785, MW290_21315, MW290_22640.
- R-S-Glutathione => R-S-Cysteinylglycine + L-Glutamate. R-S-Glutathione + H2O <=> R-S-Cysteinylglycine + L-Glutamate (R03916, EC 2.3.2.2). Catalysed by gamma-glutamyltranspeptidase / glutathione hydrolase: ggt, MW290_05780.
- R-S-Cysteinylglycine => S-Substituted L-cysteine + Glycine. R-S-Cysteinylglycine + H2O <=> S-Substituted L-cysteine + Glycine (R04951, EC 3.4.11.1, 3.4.11.2). Catalysed by leucyl aminopeptidase: MW290_12205; aminopeptidase N: pepN.
- Glutathione <=> Cys-Gly + 5-Oxoproline (R11861, EC 4.3.2.7). Catalysed by glutathione-specific gamma-glutamylcyclotransferase: MW290_08980.
- Glutathione => Glutathione disulfide. 2 Glutathione + ROOH <=> Glutathione disulfide + H2O + ROH (R12578, EC 1.11.1.27). Catalysed by glutaredoxin/glutathione-dependent peroxiredoxin: MW290_30490.
- NADP+ => NADPH. Isocitrate + NADP+ <=> 2-Oxoglutarate + CO2 + NADPH + H+ (R00267, EC 1.1.1.42). Catalysed by isocitrate dehydrogenase: icd (MW290_19110).
- NADP+ => NADPH. 6-Phospho-D-gluconate + NADP+ <=> 6-Phospho-2-dehydro-D-gluconate + NADPH + H+ (R02034, EC 1.1.1.43). Catalysed by phosphogluconate 2-dehydrogenase: MW290_07725.
- NADP+ => NADPH. beta-D-Glucose 6-phosphate + NADP+ <=> D-Glucono-1,5-lactone 6-phosphate + NADPH + H+ (R02736, EC 1.1.1.363, 1.1.1.49). Catalysed by glucose-6-phosphate 1-dehydrogenase: zwf (MW290_07095), zwf (MW290_16895).
- Putrescine => Spermidine. S-Adenosylmethioninamine + Putrescine <=> 5'-Methylthioadenosine + Spermidine (R01920, EC 2.5.1.16). Catalysed by spermidine synthase: MW290_15735.
- Cadaverine => Aminopropylcadaverine. S-Adenosylmethioninamine + Cadaverine <=> 5'-Methylthioadenosine + Aminopropylcadaverine (R08359, EC 2.5.1.16). Catalysed by spermidine synthase: MW290_15735.

This pathway is Glutathione metabolism - Aquincola tertiaricarbonis.
KEGG pathway ater00480
Class: Metabolism > Metabolism of other amino acids

Modules complete in this genome
- Glutathione biosynthesis, glutamate => glutathione (M00118)
